Central Metabolism in Treponema bryantii NK4A124
Subsystem of EMBL GEMs Treponema bryantii NK4A124, a genome-scale metabolic model of Treponema bryantii NK4A124. It holds 3 reactions and 2 genes.
The model file names no subsystems; reactions are grouped by the subsystem or pathway that their identifiers have in BiGG, VMH, KEGG or MetaCyc, so a group may be only a fragment of its pathway.

1. Isobutyryl-CoA mutase (IBTMr), EC 5.4.99.13
   Butanoyl-CoA ⇌ Isobutyryl-CoA  (cytosol)

2. Inositol 2-dehydrogenase (INS2D), EC 1.1.1.18
   Myo-Inositol + NAD+ → H+ + NADH + 2-Inosose  (cytosol)
   Genes: WP_022930999.1

3. Pyruvate,phosphate dikinase. (PPDK), EC 2.7.9.1
   ATP + Phosphate + Pyruvate → AMP + H+ + Phosphoenolpyruvate + Diphosphate  (cytosol)
   Genes: WP_022933521.1